Protein biosynthesis > translation initiation > Pre-Initiation Complex (PIC) module > eIF3 mRNA-to-PIC binding complex > component eIF3k
Prasinoderma coloniale, MapMan bin assignment (PLAZA 5.0)

Identifier: 17.4.1.3.11
Parent bin: Protein biosynthesis > translation initiation > Pre-Initiation Complex (PIC) module > eIF3 mRNA-to-PIC binding complex

Genes assigned to this bin (1):
- PRCOL_00003879
